Organism: Galbitalea soli. Proteins placed by automatic annotation (unreviewed entries).

Sub-pathway: UDP-N-acetyl-alpha-D-glucosamine from N-acetyl-alpha-D-glucosamine 1-phosphate
Step 1 of 1: UDP-N-acetylglucosamine diphosphorylase (EC 2.7.7.23); glucosamine-1-phosphate N-acetyltransferase (EC 2.3.1.157). Genes: glmU (G3T37_05085, A0A7C9PM86)
  N-acetyl-alpha-D-glucosamine 1-phosphate + UTP + H(+) = UDP-N-acetyl-alpha-D-glucosamine + diphosphate [RHEA:13509]
  alpha-D-glucosamine 1-phosphate + acetyl-CoA = N-acetyl-alpha-D-glucosamine 1-phosphate + CoA + H(+) [RHEA:13725]

Pathway: UDP-N-acetyl-alpha-D-glucosamine biosynthesis (nucleotide-sugar biosynthesis) in Galbitalea soli.
